L-proline degradation into L-glutamate in Deinococcus arboris

Class: Amino-acid degradation. Proteins placed by automatic annotation (unreviewed entries).

Sub-pathway: L-glutamate from L-proline
Step 1 of 2: proline dehydrogenase (EC 1.5.5.2). Genes: GO986_11650 (A0A7C9M2B7)
  L-proline + a quinone = (S)-1-pyrroline-5-carboxylate + a quinol + H(+) [RHEA:23784]
